Pathway: Glycerolipid metabolism - Saccharomonospora xinjiangensis
KEGG pathway sacc00561
Organism: Saccharomonospora xinjiangensis (Prokaryotes > Bacteria > Actinomycetota > Saccharomonospora)
Projected from a reference pathway through KEGG orthologs, so not all of it need apply to this organism.
Class: Metabolism > Lipid metabolism

[Reactions]
1-Acyl-sn-glycerol 3-phosphate => Phosphatidate. Phosphatidate + CoA <=> 1-Acyl-sn-glycerol 3-phosphate + Acyl-CoA (R02241, EC 2.3.1.51). Catalysed by 1-acyl-sn-glycerol-3-phosphate acyltransferase: aas (EYD13_03550), plsC1 (EYD13_08435), plsC2 (EYD13_13835).
1,2-Diacyl-sn-glycerol => Triacylglycerol. Triacylglycerol + CoA <=> 1,2-Diacyl-sn-glycerol + Acyl-CoA (R02251, EC 2.3.1.20). Catalysed by wax synthase / diacylglycerol O-acyltransferase: tgs2 (EYD13_15325), tgs3 (EYD13_17090).
UDP-glucose => UDP-6-sulfoquinovose. UDP-glucose + Sulfite <=> UDP-6-sulfoquinovose + H2O (R05775, EC 3.13.1.1). Catalysed by UDP-sulfoquinovose synthase: rfbE (EYD13_18755).
sn-Glycerol 3-phosphate => Glycerol. sn-Glycerol 3-phosphate + H2O <=> Glycerol + Orthophosphate (R00841, EC 3.1.3.21). Catalysed by glycerol-1-phosphatase: yutF (EYD13_14185).
Glycerol => sn-Glycerol 3-phosphate. ATP + Glycerol <=> ADP + sn-Glycerol 3-phosphate (R00847, EC 2.7.1.30). Catalysed by glycerol kinase: glpK (EYD13_03215).
1,2-Diacyl-sn-glycerol => Phosphatidate. ATP + 1,2-Diacyl-sn-glycerol <=> ADP + Phosphatidate (R02240, EC 2.7.1.107). Catalysed by diacylglycerol kinase (ATP): dagK1 (EYD13_12225).
Glycerone => Glycerone phosphate. Phosphoenolpyruvate + Glycerone <=> Pyruvate + Glycerone phosphate (R01012, EC 2.7.1.121). Catalysed by phosphoenolpyruvate---glycerone phosphotransferase subunit DhaK: dhaK (EYD13_16240); phosphoenolpyruvate---glycerone phosphotransferase subunit DhaL: dhaL (EYD13_16235); phosphoenolpyruvate---glycerone phosphotransferase subunit DhaM: dhaM (EYD13_16230).
D-Glyceraldehyde <=> D-Glycerate. D-Glyceraldehyde + NAD+ + H2O <=> D-Glycerate + NADH + H+ (R01752, EC 1.2.1.3). Catalysed by aldehyde dehydrogenase (NAD+): aldA (EYD13_03095).
D-Glycerate => 2-Phospho-D-glycerate. D-Glycerate + ATP <=> 2-Phospho-D-glycerate + ADP (R08572, EC 2.7.1.165). Catalysed by glycerate 2-kinase: garK1 (EYD13_07060), garK2 (EYD13_11290).

[Compounds on the reference map, across all species]
UDP-glucose; Acyl-CoA; sn-Glycerol 3-phosphate; D-Glucose 1-phosphate; Glycerone phosphate; Glycerol; Fatty acid; Acyl-[acyl-carrier protein]; Glycerone; 3-Phospho-D-glycerate; D-Glycerate; Phosphatidate; Triacylglycerol; D-Glyceraldehyde; 2-Phospho-D-glycerate; 1,2-Diacyl-sn-glycerol; 1-Acyl-sn-glycerol 3-phosphate; 3-Hydroxypropanal; 1-Acylglycerol; Acyl phosphate; Propane-1,3-diol; 1,2-Diacyl-3-beta-D-galactosyl-sn-glycerol; 3-D-Glucosyl-1,2-diacylglycerol; 2-Acyl-3-O-(beta-D-galactosyl)-sn-glycerol; 1,2-Diacyl-3-[3-(alpha-D-N-acetylneuraminyl)-beta-D-galactosyl]-sn-glycerol; 3-beta-D-Galactosyl-sn-glycerol; Digalactosyl-diacylglycerol; Acyl1-monogalactosyl-diacylglycerol; Diglucosyldiacylglycerol; Glycerophosphoglycoglycerolipid; Lipoteichoic acid; 1,2-Diacyl-3-alpha-D-glucosyl-sn-glycerol; alpha-Kojibiosyldiacylglycerol; UDP-6-sulfoquinovose; Sulfoquinovosyldiacylglycerol; Glycerophosphoglycoglycerolipid; Lipoteichoic acid; 1,2-Diacyl-3-O-[beta-D-galactosyl-(1->6)-beta-D-galactosyl]-sn-glycerol

[Related pathways]
Glycolysis / Gluconeogenesis; Fatty acid degradation; Glycerophospholipid metabolism
